One subsystem of EMBL GEMs Roseomonas stagni DSM 19981, a genome-scale metabolic model of Roseomonas stagni DSM 19981: 91 reactions and 6 genes.
The model file names no subsystems; reactions are grouped by the subsystem or pathway that their identifiers have in BiGG, VMH, KEGG or MetaCyc, so a group may be only a fragment of its pathway.

1. D Glycerate 2 phosphate transport via diffusion extracellular to periplasm
   D-Glycerate 2-phosphate [extracellular space] <-> D-Glycerate 2-phosphate [periplasm]
   Genes: WP_092961969.1

2. 3 hydroxyphenylacetic acid transport via diffusion extracellular to periplasm
   3 Hydroxyphenylacetic acid [extracellular space] <-> 3 Hydroxyphenylacetic acid [periplasm]
   Genes: WP_092960189.1 or WP_092961969.1

3. 3-hydroxypropionate transport via diffusion (extracellular to periplasm)
   3-Hydroxypropanoate [extracellular space] <-> 3-Hydroxypropanoate [periplasm]

4. LalaDgluMdap (tripeptide) transport via diffusion (extracellular to periplasm)
   L-alanine-D-glutamate-meso-2,6-diaminoheptanedioate [extracellular space] <-> L-alanine-D-glutamate-meso-2,6-diaminoheptanedioate [periplasm]

5. 3 Phospho D glycerate transport via diffusion extracellular to periplasm
   3-Phospho-D-glycerate [extracellular space] <-> 3-Phospho-D-glycerate [periplasm]
   Genes: WP_092961969.1

6. LalaDgluMdapDala (pentapeptide) transport via diffusion (extracellular to periplasm)
   L-alanine-D-glutamate-meso-2,6-diaminoheptanedioate-D-alanine [extracellular space] <-> L-alanine-D-glutamate-meso-2,6-diaminoheptanedioate-D-alanine [periplasm]

7. Cisaconitat transport via diffusion extracellular to periplasm
   Cis-Aconitate [extracellular space] <-> Cis-Aconitate [periplasm]
   Genes: WP_092961969.1

8. Acetate transport via diffusion (extracellular to periplasm)
   Acetate [extracellular space] <-> Acetate [periplasm]
   Genes: WP_092954849.1 or WP_092962524.1

9. Adenine transport via diffusion (extracellular to periplasm)
   Adenine [extracellular space] <-> Adenine [periplasm]

10. Agmatine transport via diffusion (extracellular to periplasm)
   Agmatine [extracellular space] <-> Agmatine [periplasm]

11. L-arginine transport via diffusion (extracellular to periplasm)
   L-Arginine [extracellular space] <-> L-Arginine [periplasm]

12. L-asparagine transport via diffusion (extracellular to periplasm)
   L-Asparagine [extracellular space] <-> L-Asparagine [periplasm]

13. Butanesulfonate transport via diffusion (extracellular to periplasm)
   Butanesulfonate [extracellular space] <-> Butanesulfonate [periplasm]
   Genes: WP_092954849.1 or WP_092962524.1

14. Butyrate transport via diffusion (extracellular to periplasm)
   Butyrate (n-C4:0) [extracellular space] <-> Butyrate (n-C4:0) [periplasm]
   Genes: WP_092954849.1 or WP_092962524.1

15. Calcium (Ca+2) transport via diffusion (extracellular to periplasm), EC 3.6.3.8
   Calcium [extracellular space] <-> Calcium [periplasm]
   Genes: WP_092954849.1 or WP_092962524.1

16. Cadmium (Cd+2) transport via diffusion (extracellular to periplasm)
   Cadmium [extracellular space] <-> Cadmium [periplasm]
   Genes: WP_092954849.1 or WP_092962524.1

17. Choline transport via diffusion (extracellular to periplasm)
   Choline [extracellular space] <-> Choline [periplasm]

18. Chloride (Cl-1) transport via diffusion (extracellular to periplasm)
   Chloride [extracellular space] <-> Chloride [periplasm]
   Genes: WP_092954849.1 or WP_092962524.1

19. CO2 transport via diffusion (extracellular to periplasm)
   CO2 [extracellular space] <-> CO2 [periplasm]
   Genes: WP_092954849.1 or WP_092962524.1

20. Cobalt (Co+2) transport via diffusion (extracellular to periplasm)
   Co2+ [extracellular space] <-> Co2+ [periplasm]
   Genes: WP_092954849.1 or WP_092962524.1

21. L-carnitine transport via diffusion (extracellular to periplasm)
   L-Carnitine [extracellular space] <-> L-Carnitine [periplasm]

22. Copper (Cu+2) transport via diffusion (extracellular to periplasm)
   Cu2+ [extracellular space] <-> Cu2+ [periplasm]
   Genes: WP_092954849.1 or WP_092962524.1

23. D-Alanine transport via diffusion (extracellular to periplasm)
   D-Alanine [extracellular space] <-> D-Alanine [periplasm]

24. D-arabinose transport via diffusion (extracellular to periplasm)
   D Arabinose [extracellular space] <-> D Arabinose [periplasm]
   Genes: WP_092960189.1 or WP_092961969.1

25. Decanoate transport via diffusion (extracellular to periplasm)
   Decanoate (n-C10:0) [extracellular space] <-> Decanoate (n-C10:0) [periplasm]

26. Deoxyribose transport via diffusion extracellular to periplasm
   Deoxyribose [extracellular space] <-> Deoxyribose [periplasm]
   Genes: WP_092961969.1

27. Ethanesulfonate transport via diffusion (extracellular to periplasm)
   Ethanesulfonate [extracellular space] <-> Ethanesulfonate [periplasm]
   Genes: WP_092954849.1 or WP_092962524.1

28. Ethanol transport via diffusion (extracellular to periplasm)
   Ethanol [extracellular space] <-> Ethanol [periplasm]
   Genes: WP_092954849.1 or WP_092962524.1

29. Iron (II) transport via diffusion (extracellular to periplasm)
   Fe2+ [extracellular space] <-> Fe2+ [periplasm]
   Genes: WP_092954849.1 or WP_092962524.1

30. Iron (III) transport via diffusion (extracellular to periplasm)
   Fe3+ [extracellular space] <-> Fe3+ [periplasm]
   Genes: WP_092954849.1 or WP_092962524.1

31. Formamide transport via diffusion extracellular to periplasm
   Formamide [extracellular space] <-> Formamide [periplasm]
   Genes: WP_092961969.1

32. Formate transport via diffusion (extracellular to periplasm)
   Formate [extracellular space] <-> Formate [periplasm]
   Genes: WP_092954849.1 or WP_092962524.1

33. D-fructose transport via diffusion (extracellular to periplasm)
   D-Fructose [extracellular space] <-> D-Fructose [periplasm]

34. Glycero-3-phosphocholine transport via diffusion (extracellular to periplasm)
   Sn-Glycero-3-phosphocholine [extracellular space] <-> Sn-Glycero-3-phosphocholine [periplasm]

35. Glycero-3-phospho-1-inositol transport via diffusion (extracellular to periplasm)
   Sn-Glycero-3-phospho-1-inositol [extracellular space] <-> Sn-Glycero-3-phospho-1-inositol [periplasm]

36. Glycerophosphserine transport via diffusion (extracellular to periplasm)
   Glycerophosphoserine [extracellular space] <-> Glycerophosphoserine [periplasm]

37. L-galactonate transport via diffusion (extracellular to periplasm)
   L-Galactonate [extracellular space] <-> L-Galactonate [periplasm]

38. Glucose transport via diffusion (extracellular to periplasm)
   D-Glucose [extracellular space] <-> D-Glucose [periplasm]

39. D-glucuronat transport via diffusion (extracellular to periplasm)
   D-Glucuronate [extracellular space] <-> D-Glucuronate [periplasm]
   Genes: WP_092954849.1 or WP_092962524.1

40. L-glutamine transport via diffusion (extracellular to periplasm)
   L-Glutamine [extracellular space] <-> L-Glutamine [periplasm]

41. Glycine betaine transport via diffusion (extracellular to periplasm)
   Glycine betaine [extracellular space] <-> Glycine betaine [periplasm]

42. Glycerol-2-phosphate transport via diffusion (extracellular to periplasm)
   Glycerol 2-phosphate [extracellular space] <-> Glycerol 2-phosphate [periplasm]

43. Glycerol transport via diffusion (extracellular to periplasm)
   Glycerol [extracellular space] <-> Glycerol [periplasm]
   Genes: WP_092954849.1 or WP_092962524.1

44. Glycine transport via diffusion (extracellular to periplasm)
   Glycine [extracellular space] <-> Glycine [periplasm]

45. H2O transport via diffusion (extracellular to periplasm)
   H2O [extracellular space] <-> H2O [periplasm]
   Genes: WP_092954849.1 or WP_092961029.1 or WP_092962150.1 or WP_092962524.1 (can also be spontaneous)

46. Hydrogen transport via diffusion (extracellular to periplasm)
   H2 [extracellular space] <-> H2 [periplasm]
   Genes: WP_092954849.1 or WP_092962524.1

47. Mercury (Hg+2) transport via diffusion (extracellular to periplasm)
   Hg2+ [extracellular space] <-> Hg2+ [periplasm]

48. L-histidine transport via diffusion (extracellular to periplasm)
   L-Histidine [extracellular space] <-> L-Histidine [periplasm]

49. Proton transport via diffusion (extracellular to periplasm)
   H+ [extracellular space] <-> H+ [periplasm]
   Genes: WP_092954849.1 or WP_092962524.1

50. Hexanoate transport via diffusion (extracellular to periplasm)
   Hexanoate (n-C6:0) [extracellular space] <-> Hexanoate (n-C6:0) [periplasm]

51. Hypoxanthine transport via diffusion (extracellular to periplasm)
   Hypoxanthine [extracellular space] <-> Hypoxanthine [periplasm]
   Genes: WP_092954849.1 or WP_092962524.1

52. Citrate transport via diffusion extracellular to periplasm
   Isocitrate [extracellular space] <-> Isocitrate [periplasm]
   Genes: WP_092961969.1

53. L-isoleucine transport via diffusion (extracellular to periplasm)
   L-Isoleucine [extracellular space] <-> L-Isoleucine [periplasm]
   Genes: WP_092954849.1 or WP_092962524.1

54. Isethionate transport via diffusion (extracellular to periplasm)
   Isethionic acid [extracellular space] <-> Isethionic acid [periplasm]
   Genes: WP_092954849.1 or WP_092962524.1

55. Potassium transport via diffusion (extracellular to periplasm)
   Potassium [extracellular space] <-> Potassium [periplasm]
   Genes: WP_092954849.1 or WP_092962524.1

56. L-leucine transport via diffusion (extracellular to periplasm)
   L-Leucine [extracellular space] <-> L-Leucine [periplasm]
   Genes: WP_092954849.1 or WP_092962524.1

57. L-lysine transport via diffusion (extracellular to periplasm)
   L-Lysine [extracellular space] <-> L-Lysine [periplasm]
   Genes: WP_092954849.1 or WP_092962524.1

58. Melibiose transport via diffusion (extracellular to periplasm)
   Melibiose [extracellular space] <-> Melibiose [periplasm]

59. Methanol transport via diffusion (extracellular to periplasm)
   Methanol [extracellular space] <-> Methanol [periplasm]
   Genes: WP_092954849.1 or WP_092962524.1

60. L-methionine transport via diffusion (extracellular to periplasm)
   L-Methionine [extracellular space] <-> L-Methionine [periplasm]

61. Magnesium (Mg+2) transport via diffusion (extracellular to periplasm)
   Magnesium [extracellular space] <-> Magnesium [periplasm]
   Genes: WP_092954849.1 or WP_092962524.1

62. Manganese (Mn+2) transport via diffusion (extracellular to periplasm)
   Mn2+ [extracellular space] <-> Mn2+ [periplasm]
   Genes: WP_092954849.1 or WP_092962524.1

63. Molybdate transport via diffusion (extracellular to periplasm)
   Molybdate [extracellular space] <-> Molybdate [periplasm]
   Genes: WP_092954849.1 or WP_092962524.1

64. Methanesulfonate transport via diffusion (extracellular to periplasm)
   Methanesulfonate [extracellular space] <-> Methanesulfonate [periplasm]
   Genes: WP_092954849.1 or WP_092962524.1

65. Sodium transport via diffusion (extracellular to periplasm)
   Sodium [extracellular space] <-> Sodium [periplasm]
   Genes: WP_092954849.1 or WP_092962524.1

66. Ammonia transport via diffusion (extracellular to periplasm)
   Ammonium [extracellular space] <-> Ammonium [periplasm]
   Genes: WP_092954849.1 or WP_092962524.1 (can also be spontaneous)

67. Nickel transport via diffusion (extracellular to periplasm)
   Nickel [extracellular space] <-> Nickel [periplasm]
   Genes: WP_092954849.1 or WP_092962524.1

68. Nitrite transport via diffusion (extracellular to periplasm)
   Nitrite [extracellular space] <-> Nitrite [periplasm]
   Genes: WP_092954849.1 or WP_092962524.1

69. Nitrate transport via diffusion (extracellular to periplasm)
   Nitrate [extracellular space] <-> Nitrate [periplasm]
   Genes: WP_092954849.1 or WP_092962524.1

70. Oxaloacetate transport via diffusion extracellular to periplasm, EC 5.3.2.2
   Oxaloacetate [extracellular space] <-> Oxaloacetate [periplasm]
   Genes: WP_092961969.1

71. Octanoate transport via diffusion (extracellular to periplasm)
   Octanoate (n-C8:0) [extracellular space] <-> Octanoate (n-C8:0) [periplasm]

72. Phosphate transport via diffusion (extracellular to periplasm)
   Phosphate [extracellular space] <-> Phosphate [periplasm]
   Genes: WP_092954849.1 or WP_092962524.1

73. Propionate transport via diffusion
   Propionate (n-C3:0) [extracellular space] <-> Propionate (n-C3:0) [periplasm]
   Genes: WP_092954849.1 or WP_092962524.1

74. 3-phenylpropionate transport via diffusion (extracellular to periplasm)
   Phenylpropanoate [extracellular space] <-> Phenylpropanoate [periplasm]

75. L-Prolinylglycine transport via diffusion (extracellular to periplasm)
   L-Prolinylglycine [extracellular space] <-> L-Prolinylglycine [periplasm]

76. Pyruvate transport via diffusion (extracellular to periplasm)
   Pyruvate [extracellular space] <-> Pyruvate [periplasm]
   Genes: WP_092954849.1 or WP_092962524.1

77. Raffinose transport transport via diffusion extracellular to periplasm
   Raffinose [extracellular space] <-> Raffinose [periplasm]
   Genes: WP_092960189.1 or WP_092961969.1

78. Shikimate transport via diffusion (extracellular to periplasm)
   Shikimate [extracellular space] <-> Shikimate [periplasm]

79. Sulfite transport via diffusion (extracellular to periplasm)
   Sulfite [extracellular space] <-> Sulfite [periplasm]
   Genes: WP_092954849.1 or WP_092962524.1

80. Sulfate transport via diffusion (extracellular to periplasm)
   Sulfate [extracellular space] <-> Sulfate [periplasm]
   Genes: WP_092954849.1 or WP_092962524.1

81. Succinate transport via diffusion (extracellular to periplasm)
   Succinate [extracellular space] <-> Succinate [periplasm]

82. Sulfoaceate transport via diffusion (extracellular to periplasm)
   Sulfoacetate [extracellular space] <-> Sulfoacetate [periplasm]
   Genes: WP_092954849.1 or WP_092962524.1

83. D-tartrate transport via diffusion (extracellular to periplasm)
   D-tartrate [extracellular space] <-> D-tartrate [periplasm]

84. Tartrate transport via diffusion (extracellular to periplasm)
   L-tartrate [extracellular space] <-> L-tartrate [periplasm]

85. Taurine transport via diffusion (extracellular to periplasm)
   Taurine [extracellular space] <-> Taurine [periplasm]
   Genes: WP_092954849.1 or WP_092962524.1

86. Tetrathionate transport via diffusion extracellular to periplasm
   Tetrathionate [extracellular space] <-> Tetrathionate [periplasm]
   Genes: WP_092961969.1

87. Thiosulfate transport via diffusion (extracellular to periplasm)
   Thiosulfate [extracellular space] <-> Thiosulfate [periplasm]
   Genes: WP_092954849.1 or WP_092962524.1

88. Urea transport via diffusion (extracellular to periplasm)
   Urea [extracellular space] <-> Urea [periplasm]

89. L-valine transport via diffusion (extracellular to periplasm)
   L-Valine [extracellular space] <-> L-Valine [periplasm]
   Genes: WP_092954849.1 or WP_092962524.1

90. L-xylulose transport via diffusion (extracellular to periplasm)
   L-Xylulose [extracellular space] <-> L-Xylulose [periplasm]

91. Zinc (Zn+2) transport via diffusion (extracellular to periplasm)
   Zinc [extracellular space] <-> Zinc [periplasm]
   Genes: WP_092954849.1 or WP_092962524.1

Genes: WP_092961969.1, WP_092960189.1, WP_092954849.1, WP_092962524.1, WP_092961029.1, WP_092962150.1

Subsystem: Transport, Outer Membrane Porin